Peptidoglycan recycling in Acidihalobacter yilgarnensis

Class: Cell wall biogenesis. Proteins placed by automatic annotation (unreviewed entries).

Member: UDP-N-acetylmuramate L-alanyl-gamma-D-glutamyl-meso-2,6-diaminoheptanedioate ligase (EC 6.3.2.45). Genes: mpl (BI364_03940, A0A1D8ILE3)
  UDP-N-acetyl-alpha-D-muramate + L-alanyl-gamma-D-glutamyl-meso-2,6-diaminopimelate + ATP = UDP-N-acetyl-alpha-D-muramoyl-L-alanyl-gamma-D-glutamyl-meso-2,6-diaminopimelate + ADP + phosphate + H(+) [RHEA:29563]
